Carbohydrate-active enzymes of one genome, by CAZy family (locus or protein name [GenBank protein]).
Glycoside Hydrolases (GH) in 44 proteins; GlycosylTransferases (GT) in 41 proteins; Polysaccharide Lyases (PL) in 3 proteins; Carbohydrate Esterases (CE) in 8 proteins; Auxiliary Activitys (AA) in 1 proteins; Carbohydrate-Binding Modules (CBM) in 17 proteins

GH1 (5): C7M22_02667 (LacG) [QHK64710.1]; C7M22_01251 (BglH) [QHK63377.1]; C7M22_03421 (BglA) [QHK65463.1]; C7M22_01773 (BglC) [QHK63851.1]; C7M22_01203 (GmuD) [QHK63329.1]
GH3 (1): C7M22_01638 (NagZ) [QHK63721.1]
GH4 (3): C7M22_00341 (MelA) [QHK62494.1]; C7M22_01189 (LicH) [QHK63315.1]; C7M22_02252 (GlvA) [QHK64316.1]
GH5+CBM3 (1): C7M22_03294 (EglS) [QHK65337.1]
GH11 (1): C7M22_00996 (XynA) [QHK63122.1]
GH13 (3): C7M22_00450 (MalL) [QHK62578.1]; C7M22_02214 (TreA) [QHK64278.1]; C7M22_01724 (YcdG) [QHK63802.1]
GH13+CBM26 (1): C7M22_01742 (AmyE) [QHK63820.1]
GH16 (1): C7M22_01233 (BglS) [QHK63359.1]
GH23 (3): C7M22_02584 (SlT) [QHK64628.1]; C7M22_03711 (MepM) [QHK65753.1]; C7M22_03370 [QHK65412.1]
GH26 (1): C7M22_01206 (GmuG) [QHK63332.1]
GH30 (2): C7M22_03298 (XynC) [QHK65341.1]; C7M22_03420 [QHK65462.1]
GH32 (3): C7M22_00803 (SacA) [QHK62929.1]; C7M22_01381 (LevB) [QHK63503.1]; C7M22_01142 (ScrB) [QHK63268.1]
GH43 (2): C7M22_01255 (Abn2) [QHK63381.1]; C7M22_00210 (AbnA) [QHK62363.1]
GH43+CBM6 (1): C7M22_03299 (XynD) [QHK65342.1]
GH43+CBM91 (1): C7M22_03215 (XynB) [QHK65258.1]
GH46 (1): C7M22_00596 (CsN) [QHK62724.1]
GH51 (2): C7M22_00201 (AbfA) [QHK62354.1]; C7M22_00178 (Abf2) [QHK62331.1]
GH53 (1): C7M22_02661 (GanB) [QHK64704.1]
GH68 (1): C7M22_01380 (SacB) [QHK63502.1]
GH73 (3): C7M22_00913 (LytD) [QHK63039.1]; C7M22_02648 (fragment) [QHK64691.1]; C7M22_00433 (LytG) [QHK62562.1]
GH113 (1): C7M22_03713 [QHK65755.1]
GH126 (1): C7M22_01864 (AdrA) [QHK63942.1]
GH171 (1): C7M22_01637 [QHK63720.1]
GHnc (2): C7M22_02255 (Alge5) [QHK64319.1]; C7M22_03715 [QHK65757.1]
GT1 (3): C7M22_02680 (Oled_1) [QHK64723.1]; C7M22_03401 (Oled_2) [QHK65443.1]; C7M22_02016 (TylcV) [QHK64087.1]
GT2 (15): C7M22_01130 (Spsa_1) [QHK63256.1]; C7M22_02748 [QHK64791.1]; C7M22_02284 (CsbB) [QHK64348.1]; C7M22_02164 (HyaD) [QHK64228.1]; C7M22_02776 (Suns_2) [QHK64819.1]; C7M22_03445 (Spsa_2) [QHK65487.1]; C7M22_00781 (EpsH) [QHK62908.1]; C7M22_00918 (WbbL) [QHK63044.1]; C7M22_00893 (Tuag_1) [QHK63019.1]; C7M22_01866 (IcaA) [QHK63944.1]; C7M22_00784 (EpsE) [QHK62911.1]; C7M22_00779 (EpsJ) [QHK62906.1]; C7M22_00909 (Tuag_2) [QHK63035.1]; C7M22_01136 [QHK63262.1]; C7M22_02171 (Suns_1) [QHK64235.1]
GT4 (7): C7M22_00892 (TuaH) [QHK63018.1]; C7M22_00785 (EpsD) [QHK62912.1]; C7M22_01366 (Bsha_1) [QHK63488.1]; C7M22_00783 (Epsf_1) [QHK62910.1]; C7M22_00897 (TuaC) [QHK63023.1]; C7M22_01369 (MshA) [QHK63491.1]; C7M22_03770 (Bsha_2) [QHK65812.1]
GT8 (1): C7M22_01180 (GspA) [QHK63306.1]
GT26 (1): C7M22_00911 (TagA) [QHK63037.1]
GT28 (2): C7M22_03514 (UgtP) [QHK65556.1]; C7M22_02982 (Murg_2) [QHK65025.1]
GT51 (4): C7M22_00475 (PbpD) [QHK62603.1]; C7M22_03756 (PonA) [QHK65798.1]; C7M22_01082 (PbpG) [QHK63208.1]; C7M22_02457 (PbpF) [QHK64501.1]
GT119 (4): C7M22_01149 (RodA) [QHK63275.1]; C7M22_02981 (Ftsw_3) [QHK65024.1]; C7M22_00987 (Ftsw_1) [QHK63113.1]; C7M22_02944 (Ftsw_2) [QHK64987.1]
GT122 (1): C7M22_00782 (EpsG) [QHK62909.1]
GTnc (3): C7M22_02165 [QHK64229.1]; C7M22_01124 (Murg_1) [QHK63250.1]; C7M22_02163 [QHK64227.1]
PL1 (2): C7M22_01248 (PelB) [QHK63374.1]; C7M22_02181 (PeL) [QHK64245.1]
PL9 (1): C7M22_00862 [QHK62988.1]
CE4 (5): C7M22_02236 (Pdaa_1) [QHK64300.1]; C7M22_00012 (PdaC) [QHK62168.1]; C7M22_01614 (Pgda_1) [QHK63708.1]; C7M22_03127 (Pdaa_2) [QHK65170.1]; C7M22_02411 (Pgda_2) [QHK64455.1]
CE7 (1): C7M22_01756 (CaH) [QHK63834.1]
CE9 (1): C7M22_00843 (NagA) [QHK62969.1]
CE14 (1): C7M22_03771 (Bshb1_3) [QHK65813.1]
AA10 (1): C7M22_03239 (GbpA) [QHK65282.1]
CBM50 (7): C7M22_00131 (SpoviD) [QHK62287.1]; C7M22_03827 (EbpS) [QHK65869.1]; C7M22_02701 (Cwla_1) [QHK64744.1]; C7M22_00103 (SafA) [QHK62259.1]; C7M22_02740 (XlyA) [QHK64783.1]; C7M22_02861 (Ykud_1) [QHK64904.1]; C7M22_02727 [QHK64770.1]
CBM50+CBM50 (2): C7M22_02390 (LytE) [QHK64434.1]; C7M22_03376 (Yoch_3) [QHK65418.1]
CBM50+CBM50+CBM50+CBM50 (1): C7M22_03400 (CwlS) [QHK65442.1]
CBM50+CBM50+CBM50+CBM50+CBM50 (1): C7M22_02385 (LytF) [QHK64429.1]
CBM50+CBM50+GH18 (2): C7M22_01451 (YaaH) [QHK63567.1]; C7M22_02786 (YdhD) [QHK64829.1]

This is Bacillus velezensis SRCM102744.